Organism: Yimella lutea. Proteins placed by automatic annotation (unreviewed entries).

Sub-pathway: 2-amino-4-hydroxy-6-hydroxymethyl-7,8-dihydropteridine diphosphate from 7,8-dihydroneopterin triphosphate
Step 4 of 4: 2-amino-4-hydroxy-6-hydroxymethyldihydropteridine diphosphokinase (EC 2.7.6.3); dihydroneopterin aldolase (EC 4.1.2.25). Genes: FB459_0806 (A0A542EDI2)
  6-hydroxymethyl-7,8-dihydropterin + ATP = (7,8-dihydropterin-6-yl)methyl diphosphate + AMP + H(+) [RHEA:11412]
  7,8-dihydroneopterin = 6-hydroxymethyl-7,8-dihydropterin + glycolaldehyde [RHEA:10540]

Sub-pathway: 7,8-dihydrofolate from 2-amino-4-hydroxy-6-hydroxymethyl-7,8-dihydropteridine diphosphate and 4-aminobenzoate
Step 1 of 2: dihydropteroate synthase (EC 2.5.1.15). Genes: FB459_0805 (A0A542EDI4)
  (7,8-dihydropterin-6-yl)methyl diphosphate + 4-aminobenzoate = 7,8-dihydropteroate + diphosphate [RHEA:19949]

Not placed at a step:
Other members. Genes: FB459_1543 (A0A542EFR6)

Pathway: tetrahydrofolate biosynthesis (cofactor biosynthesis) in Yimella lutea.
